EMBL GEMs Noviherbaspirillum denitrificans TSA40: Butanoate metabolism
Organism: Noviherbaspirillum denitrificans TSA40
3 reactions and 3 genes.
The model file names no subsystems; reactions are grouped by the subsystem or pathway that their identifiers have in BiGG, VMH, KEGG or MetaCyc, so a group may be only a fragment of its pathway.

reaction | equation | compartment | EC | gene rule | PMID
Acetoin dehydrogenase | NAD+ + R Acetoin => H+ + NADH + Diacetyl | cytosol | 1.1.1.303 | WP_088707658.1 | -
Acetoin dehydrogenase | NADP+ + R Acetoin => H+ + NADPH + Diacetyl | cytosol | - | WP_088707658.1 | -
HCO3 equilibration reaction | CO2 + H2O <=> H+ + Bicarbonate | cytosol | 4.2.1.1 | WP_088706370.1 or WP_088708632.1 (can also be spontaneous) | -

Genes: WP_088707658.1, WP_088706370.1, WP_088708632.1